L-lysine biosynthesis via DAP pathway in Chelatococcus asaccharovorans

Class: Amino-acid biosynthesis. Proteins placed by automatic annotation (unreviewed entries).

Sub-pathway: (S)-tetrahydrodipicolinate from L-aspartate
Step 1 of 4: aspartate kinase (EC 2.7.2.4). Genes: C7450_104296 (A0A2V3UAF3)
  L-aspartate + ATP = 4-phospho-L-aspartate + ADP [RHEA:23776]
Step 2 of 4: aspartate-semialdehyde dehydrogenase (EC 1.2.1.11). Genes: asd (C7450_105161, A0A2V3U6F8)
  L-aspartate 4-semialdehyde + phosphate + NADP(+) = 4-phospho-L-aspartate + NADPH + H(+) [RHEA:24284]
Step 3 of 4: 4-hydroxy-tetrahydrodipicolinate synthase (EC 4.3.3.7). Genes: dapA (C7450_103255, A0A2V3UBA7), dapA (C7450_101628, A0A2V3UI93)
  L-aspartate 4-semialdehyde + pyruvate = (2S,4S)-4-hydroxy-2,3,4,5-tetrahydrodipicolinate + H2O + H(+) [RHEA:34171]
Step 4 of 4: 4-hydroxy-tetrahydrodipicolinate reductase (EC 1.17.1.8). Genes: dapB (C7450_12022, A0A2V3TRN7)
  (S)-2,3,4,5-tetrahydrodipicolinate + NADP(+) + H2O = (2S,4S)-4-hydroxy-2,3,4,5-tetrahydrodipicolinate + NADPH + H(+) [RHEA:35331]
  (S)-2,3,4,5-tetrahydrodipicolinate + NAD(+) + H2O = (2S,4S)-4-hydroxy-2,3,4,5-tetrahydrodipicolinate + NADH + H(+) [RHEA:35323]

Sub-pathway: LL-2,6-diaminopimelate from (S)-tetrahydrodipicolinate (succinylase route)
Step 1 of 3: 2,3,4,5-tetrahydropyridine-2,6-dicarboxylate N-succinyltransferase (EC 2.3.1.117). Genes: dapD (C7450_10419, A0A2V3U8G5)
  (S)-2,3,4,5-tetrahydrodipicolinate + succinyl-CoA + H2O = (S)-2-succinylamino-6-oxoheptanedioate + CoA [RHEA:17325]
Step 3 of 3: succinyl-diaminopimelate desuccinylase (EC 3.5.1.18). Genes: dapE (C7450_101352, A0A2V3UJW9)
  N-succinyl-(2S,6S)-2,6-diaminopimelate + H2O = (2S,6S)-2,6-diaminopimelate + succinate [RHEA:22608]

Sub-pathway: DL-2,6-diaminopimelate from LL-2,6-diaminopimelate
Step 1 of 1: diaminopimelate epimerase (EC 5.1.1.7). Genes: dapF (C7450_105108, A0A2V3U7Q3)
  (2S,6S)-2,6-diaminopimelate = meso-2,6-diaminopimelate [RHEA:15393]

Sub-pathway: L-lysine from DL-2,6-diaminopimelate
Step 1 of 1: diaminopimelate decarboxylase (EC 4.1.1.20). Genes: lysA (C7450_12818, A0A2V3TQF5)
  meso-2,6-diaminopimelate + H(+) = L-lysine + CO2 [RHEA:15101]
